Organism: Brassica oleracea
Source: MapMan bin assignment (PLAZA 5.0)

Genes assigned to this bin (2):
- BolC3t13621H
- BolC2t07023H

MapMan bin: Protein biosynthesis > organelle machinery > mitochondrial ribosome > large ribosomal subunit proteome > component mtRPL36
Identifier: 17.7.1.1.29
Parent bin: Protein biosynthesis > organelle machinery > mitochondrial ribosome > large ribosomal subunit proteome
